# RNA processing > RNA modification > RNA 5'-end processing > RNA-dependent RNase P complex > component RPP25/POP6 or RPP20/POP7

Organism: Spirodela polyrhiza
Source: MapMan bin assignment (MapMan store resource 545)

Genes assigned to this bin (2):
- spipo11g0041400
- spipo16g0018000

Identifier: 16.2.1.2.6
Parent bin: RNA processing > RNA modification > RNA 5'-end processing > RNA-dependent RNase P complex
